# Protein modification > targeting peptide maturation > endomembrane system > SPC endoplasmic signal peptidase complex

Organism: Fragaria vesca
Source: MapMan bin assignment (PLAZA 5.0)

Protein modification > targeting peptide maturation > endomembrane system > SPC endoplasmic signal peptidase complex > catalytic component SEC11 (4):
- FvH4_7g29750
- FvH4_7g29810
- FvH4_1g03470
- FvH4_6g30010

Protein modification > targeting peptide maturation > endomembrane system > SPC endoplasmic signal peptidase complex > component SPCs1 (1):
FvH4_4g23930

Protein modification > targeting peptide maturation > endomembrane system > SPC endoplasmic signal peptidase complex > component SPCs2 (2):
FvH4_2g40940, FvH4_7g24030

Protein modification > targeting peptide maturation > endomembrane system > SPC endoplasmic signal peptidase complex > component SPCs3 (1):
FvH4_6g05520

Identifier: 18.11.1.1
Parent bin: Protein modification > targeting peptide maturation > endomembrane system
Child terms with annotated genes: Protein modification > targeting peptide maturation > endomembrane system > SPC endoplasmic signal peptidase complex > catalytic component SEC11 (4); Protein modification > targeting peptide maturation > endomembrane system > SPC endoplasmic signal peptidase complex > component SPCs1 (1); Protein modification > targeting peptide maturation > endomembrane system > SPC endoplasmic signal peptidase complex > component SPCs2 (2); Protein modification > targeting peptide maturation > endomembrane system > SPC endoplasmic signal peptidase complex > component SPCs3 (1)
